Organism: Medicago truncatula
Source: MapMan bin assignment (PLAZA 5.0)

Protein (2):
Medtr6g081930, Medtr8g106580

Regulatory protein (3):
Medtr1g029790, Medtr3g087800, Medtr8g091470

Regulatory protein (5):
Medtr4g106900, Medtr8g027385, Medtr8g099745, Medtr3g077950, Medtr6g007110

Matrix polysaccharide-trafficking kinesin (3):
Medtr1g018940, Medtr3g102170, Medtr4g094882

MapMan bin: Cell wall organisation > cellulose > cellulose synthase complex (CSC) > microtubule-dependent CSC insertion
Identifier: 21.1.1.4
Parent bin: Cell wall organisation > cellulose > cellulose synthase complex (CSC)
Child terms with annotated genes: Cell wall organisation > cellulose > cellulose synthase complex (CSC) > microtubule-dependent CSC insertion > microtubule-interacting protein (CC) (2); Cell wall organisation > cellulose > cellulose synthase complex (CSC) > microtubule-dependent CSC insertion > regulatory protein (CSI) (3); Cell wall organisation > cellulose > cellulose synthase complex (CSC) > microtubule-dependent CSC insertion > regulatory protein (CMU) (5); Cell wall organisation > cellulose > cellulose synthase complex (CSC) > microtubule-dependent CSC insertion > matrix polysaccharide-trafficking kinesin (FRA) (3)
